[NiFe] hydrogenase maturation in Shimwellia blattae DSM 4481 = NBRC 105725

Class: Protein modification. Proteins placed by automatic annotation (unreviewed entries).

Member. Genes: hypF (EBL_c01110, I2B3Z3)
  C-terminal L-cysteinyl-[HypE protein] + carbamoyl phosphate + ATP + H2O = C-terminal S-carboxamide-L-cysteinyl-[HypE protein] + AMP + phosphate + diphosphate + H(+) [RHEA:55636]
Other members. Genes: hypC (EBL_c00980, I2B3Y0)
